Folate Metabolism in Porphyrobacter donghaensis DSM 16220
Subsystem of EMBL GEMs Porphyrobacter donghaensis DSM 16220, a genome-scale metabolic model of Porphyrobacter donghaensis DSM 16220. It holds 13 reactions and 9 genes.
The model file names no subsystems; reactions are grouped by the subsystem or pathway that their identifiers have in BiGG, VMH, KEGG or MetaCyc, so a group may be only a fragment of its pathway.

- Glycolaldehyde + H2O + NAD+ → Glycolate + 2 H+ + NADH in the cytosol. Glycolaldehyde dehydrogenase (EC 1.2.1.21), encoded by WP_086606375.1.
- ATP + 2 Amino 4 hydroxy 6 hydroxymethyl 7 8 dihydropteridine → AMP + H+ + 2 Amino 4 hydroxy 6 hydroxymethyl 7 8 dihydropteridine diphosphate in the cytosol. 2-amino-4-hydroxy-6-hydroxymethyldihydropteridine diphosphokinase, encoded by WP_086606727.1.
- 4-Aminobenzoate + 2 Amino 4 hydroxy 6 hydroxymethyl 7 8 dihydropteridine diphosphate → Dihydropteroate + Diphosphate in the cytosol. Dihydropteroate synthase (EC 2.5.1.15), encoded by WP_086606727.1 or WP_086608034.1.
- 5,10-Methylenetetrahydrofolate + NADP+ ⇌ 5,10-Methenyltetrahydrofolate + NADPH in the cytosol. Methylenetetrahydrofolate dehydrogenase (NADP) (EC 1.5.1.5), encoded by WP_086606345.1.
- H2O + 5,10-Methenyltetrahydrofolate ⇌ 10-Formyltetrahydrofolate + H+ in the cytosol. Methenyltetrahydrofolate cyclohydrolase (EC 3.5.4.9), encoded by WP_086606345.1.
- 10-Formyltetrahydrofolate + H2O → Formate + H+ + 5,6,7,8-Tetrahydrofolate in the cytosol. Formyltetrahydrofolate deformylase (EC 3.5.1.10), encoded by WP_086606552.1.
- H2O + 5,10-Methenyltetrahydrofolate → 5-Formyltetrahydrofolate + H+ in the cytosol. Tetrahydrofolate aminomethyltransferase (EC 2.1.2.10), encoded by WP_086607821.1.
- 5-Formyltetrahydrofolate + H+ → H2O + 5,10-Methenyltetrahydrofolate in the cytosol. Aminomethyltransferase (EC 2.1.2.10), encoded by WP_086608378.1.
- 5-Formyltetrahydrofolate + L-Glutamate + H+ → 5,6,7,8-Tetrahydrofolate + N-Formyl-L-glutamate in the cytosol. 5-Formyltetrahydrofolate (EC 2.1.2.5), no gene assigned.
- 2 H+ + 5,10-Methylenetetrahydrofolate + NADH → 5-Methyltetrahydrofolate + NAD+ in the cytosol. 5,10-methylenetetrahydrofolate reductase (NADH) (EC 1.5.1.20), encoded by WP_086608623.1.
- H+ + 5,10-Methylenetetrahydrofolate + NADH → 5-Methyltetrahydrofolate + NAD+ in the cytosol. 5,10-methylenetetrahydrofolate reductase (NADH) (EC 1.5.1.20), encoded by WP_086608623.1.
- 7,8-Dihydrofolate + NADP+ ⇌ NADPH + Folate in the cytosol. Dihydrofolate reductase, no gene assigned.
- NADPH + Folate → 7,8-Dihydrofolate + NADP+ in the cytosol. Folate reductase (EC 1.5.1.3), encoded by WP_086606962.1.

Genes: WP_086606727.1, WP_086608034.1, WP_086606962.1, WP_086608378.1, WP_086606552.1, WP_086606375.1, WP_086606345.1, WP_086608623.1, WP_086607821.1